Organism: Sphingomonas kaistensis. Proteins placed by automatic annotation (unreviewed entries).

Sub-pathway: IMP from 5-formamido-1-(5-phospho-D-ribosyl)imidazole-4-carboxamide
Step 1 of 1: IMP cyclohydrolase (EC 3.5.4.10); phosphoribosylaminoimidazolecarboxamide formyltransferase (EC 2.1.2.3). Genes: purH (GGQ97_000606, A0A7X5Y425)
  IMP + H2O = 5-formamido-1-(5-phospho-D-ribosyl)imidazole-4-carboxamide [RHEA:18445]
  (6R)-10-formyltetrahydrofolate + 5-amino-1-(5-phospho-beta-D-ribosyl)imidazole-4-carboxamide = 5-formamido-1-(5-phospho-D-ribosyl)imidazole-4-carboxamide + (6S)-5,6,7,8-tetrahydrofolate [RHEA:22192]

Sub-pathway: N(1)-(5-phospho-D-ribosyl)glycinamide from 5-phospho-alpha-D-ribose 1-diphosphate
Step 1 of 2: amidophosphoribosyltransferase (EC 2.4.2.14). Genes: purF (GGQ97_001831, A0A7X6BGN4)
  5-phospho-beta-D-ribosylamine + L-glutamate + diphosphate = 5-phospho-alpha-D-ribose 1-diphosphate + L-glutamine + H2O [RHEA:14905]
Step 2 of 2: phosphoribosylamine--glycine ligase (EC 6.3.4.13). Genes: purD (GGQ97_000819, A0A7X5Y4N8)
  5-phospho-beta-D-ribosylamine + glycine + ATP = N(1)-(5-phospho-beta-D-ribosyl)glycinamide + ADP + phosphate + H(+) [RHEA:17453]

Sub-pathway: N(2)-formyl-N(1)-(5-phospho-D-ribosyl)glycinamide from N(1)-(5-phospho-D-ribosyl)glycinamide (10-formyl THF route)
Step 1 of 1: phosphoribosylglycinamide formyltransferase 1 (EC 2.1.2.2). Genes: purN (GGQ97_001728, A0A7X5Y8Q0)
  N(1)-(5-phospho-beta-D-ribosyl)glycinamide + (6R)-10-formyltetrahydrofolate = N(2)-formyl-N(1)-(5-phospho-beta-D-ribosyl)glycinamide + (6S)-5,6,7,8-tetrahydrofolate + H(+) [RHEA:15053]

Sub-pathway: N(2)-formyl-N(1)-(5-phospho-D-ribosyl)glycinamide from N(1)-(5-phospho-D-ribosyl)glycinamide (formate route)
Step 1 of 1: phosphoribosylglycinamide formyltransferase 2 (EC 6.3.1.21). Genes: purT (GGQ97_000485, A0A7X5Y3W5)
  N(1)-(5-phospho-beta-D-ribosyl)glycinamide + formate + ATP = N(2)-formyl-N(1)-(5-phospho-beta-D-ribosyl)glycinamide + ADP + phosphate + H(+) [RHEA:24829]

Sub-pathway: 5-amino-1-(5-phospho-D-ribosyl)imidazole from N(2)-formyl-N(1)-(5-phospho-D-ribosyl)glycinamide
Step 1 of 2: phosphoribosylformylglycinamidine synthase (EC 6.3.5.3). Genes: purS (GGQ97_001415, A0A7X5Y5Q7), purL (GGQ97_001103, A0A7X5Y5R2)
  N(2)-formyl-N(1)-(5-phospho-beta-D-ribosyl)glycinamide + L-glutamine + ATP + H2O = 2-formamido-N(1)-(5-O-phospho-beta-D-ribosyl)acetamidine + L-glutamate + ADP + phosphate + H(+) [RHEA:17129]
Step 1 of 2: phosphoribosylformylglycinamidine synthase (EC 6.3.5.3); glutaminase (EC 3.5.1.2). Genes: purQ (GGQ97_001414, A0A7X5Y8T9)
  N(2)-formyl-N(1)-(5-phospho-beta-D-ribosyl)glycinamide + L-glutamine + ATP + H2O = 2-formamido-N(1)-(5-O-phospho-beta-D-ribosyl)acetamidine + L-glutamate + ADP + phosphate + H(+) [RHEA:17129]
  L-glutamine + H2O = L-glutamate + NH4(+) [RHEA:15889]
Step 2 of 2: phosphoribosylformylglycinamidine cyclo-ligase (EC 6.3.3.1). Genes: purM (GGQ97_001729, A0A7X5Y9E9)
  2-formamido-N(1)-(5-O-phospho-beta-D-ribosyl)acetamidine + ATP = 5-amino-1-(5-phospho-beta-D-ribosyl)imidazole + ADP + phosphate + H(+) [RHEA:23032]

Sub-pathway: 5-amino-1-(5-phospho-D-ribosyl)imidazole-4-carboxylate from 5-amino-1-(5-phospho-D-ribosyl)imidazole (N5-CAIR route)
Step 1 of 2: 5-(carboxyamino)imidazole ribonucleotide synthase (EC 6.3.4.18). Genes: purK (GGQ97_000507, A0A7X5Y3Y0)
  5-amino-1-(5-phospho-beta-D-ribosyl)imidazole + hydrogencarbonate + ATP = 5-carboxyamino-1-(5-phospho-D-ribosyl)imidazole + ADP + phosphate + 2 H(+) [RHEA:19317]
Step 2 of 2: 5-(carboxyamino)imidazole ribonucleotide mutase (EC 5.4.99.18). Genes: purE (GGQ97_000506, A0A7X5Y4T0)
  5-carboxyamino-1-(5-phospho-D-ribosyl)imidazole + H(+) = 5-amino-1-(5-phospho-D-ribosyl)imidazole-4-carboxylate [RHEA:13193]

Sub-pathway: 5-amino-1-(5-phospho-D-ribosyl)imidazole-4-carboxamide from 5-amino-1-(5-phospho-D-ribosyl)imidazole-4-carboxylate
Step 1 of 2: phosphoribosylaminoimidazolesuccinocarboxamide synthase (EC 6.3.2.6). Genes: purC (GGQ97_001789, A0A7X5Y9H9)
  5-amino-1-(5-phospho-D-ribosyl)imidazole-4-carboxylate + L-aspartate + ATP = (2S)-2-[5-amino-1-(5-phospho-beta-D-ribosyl)imidazole-4-carboxamido]succinate + ADP + phosphate + 2 H(+) [RHEA:22628]
Step 2 of 2: adenylosuccinate lyase (EC 4.3.2.2). Genes: GGQ97_001893 (A0A7X5Y8Z5)
  (2S)-2-[5-amino-1-(5-phospho-beta-D-ribosyl)imidazole-4-carboxamido]succinate = 5-amino-1-(5-phospho-beta-D-ribosyl)imidazole-4-carboxamide + fumarate [RHEA:23920]
  N(6)-(1,2-dicarboxyethyl)-AMP = fumarate + AMP [RHEA:16853]

Sub-pathway: formate from 10-formyl-5,6,7,8-tetrahydrofolate
Step 1 of 1: formyltetrahydrofolate deformylase (EC 3.5.1.10). Genes: purU (GGQ97_000180, A0A7X6BFW4)
  (6R)-10-formyltetrahydrofolate + H2O = (6S)-5,6,7,8-tetrahydrofolate + formate + H(+) [RHEA:19833]

Pathway: IMP biosynthesis via de novo pathway (purine metabolism) in Sphingomonas kaistensis.
